Organism: Thalassiosira pseudonana. Proteins placed by automatic annotation (unreviewed entries).

Sub-pathway: L-serine from 3-phospho-D-glycerate
Step 1 of 3: phosphoglycerate dehydrogenase (EC 1.1.1.95). Genes: THAPSDRAFT_268970 (B8C3X1), THAPSDRAFT_25130 (B8LCI4)
  (2R)-3-phosphoglycerate + NAD(+) = 3-phosphooxypyruvate + NADH + H(+) [RHEA:12641]
Step 2 of 3: phosphoserine transaminase (EC 2.6.1.52). Genes: THAPSDRAFT_14979 (B8BW16)
  O-phospho-L-serine + 2-oxoglutarate = 3-phosphooxypyruvate + L-glutamate [RHEA:14329]

Not placed at a step:
Other members. Genes: THAPSDRAFT_32137 (B8BTL3)

Pathway: L-serine biosynthesis (amino-acid biosynthesis) in Thalassiosira pseudonana.
